# Coenzyme metabolism > iron-sulfur cluster assembly machinery > mitochondrial ISC system > assembly phase > cysteine desulfurase (NFS1)

Organism: Davidia involucrata
Source: MapMan bin assignment (PLAZA 5.0)

Genes assigned to this bin (1):
- Dinv23067

Identifier: 7.11.2.1.1
Parent bin: Coenzyme metabolism > iron-sulfur cluster assembly machinery > mitochondrial ISC system > assembly phase
